MapMan bin: Protein biosynthesis > ribosome biogenesis > large ribosomal subunit (LSU) > LSU processome > pre-60S ribosomal subunit nuclear export > export factor (NMD3)
Species: Chlamydomonas reinhardtii
Database: MapMan bin assignment (PLAZA 5.0)
Identifier: 17.1.2.2.2.5
Parent bin: Protein biosynthesis > ribosome biogenesis > large ribosomal subunit (LSU) > LSU processome > pre-60S ribosomal subunit nuclear export

Genes assigned to this bin (1):
- CHLRE_15g640250v5 (uncharacterized protein)
